# Cell wall organisation > lignin > monolignol biosynthesis > hydroxycinnamoyl-CoA:quinate/shikimate O-hydroxycinnamoyltransferase (HCT)

Organism: Carpinus fangiana
Source: MapMan bin assignment (PLAZA 5.0)

Genes assigned to this bin (2):
- Cfa001869
- Cfa001867

Identifier: 21.6.1.1
Parent bin: Cell wall organisation > lignin > monolignol biosynthesis
